Cholesterol metabolism in Anas platyrhynchos platyrhynchos

Class: Steroid metabolism. Proteins placed by automatic annotation (unreviewed entries).

Member: glucosylceramidase (EC 3.2.1.45); galactosylceramidase (EC 3.2.1.46). Genes: ENSAPLG00000026914.1 (A0A493TLS6)
  cholesteryl 3-beta-D-glucoside + H2O = cholesterol + D-glucose [RHEA:11956]
  1-(beta-D-galactosyl)-N-dodecanoylsphing-4-enine + cholesterol = cholesteryl 3-beta-D-galactoside + N-dodecanoylsphing-4-enine [RHEA:70255]
  a beta-D-galactosyl-(1<->1')-N-acylsphing-4-enine + cholesterol = cholesteryl 3-beta-D-galactoside + an N-acylsphing-4-enine [RHEA:70235]
  beta-D-glucosyl-N-(9Z-octadecenoyl)-sphing-4E-enine + cholesterol = N-(9Z-octadecenoyl)-sphing-4-enine + cholesteryl 3-beta-D-glucoside [RHEA:58324]
  a beta-D-glucosyl-(1<->1')-N-acylsphing-4-enine + H2O = an N-acylsphing-4-enine + D-glucose [RHEA:13269]
  a beta-D-glucosyl-(1<->1')-N-acylsphing-4-enine + cholesterol = cholesteryl 3-beta-D-glucoside + an N-acylsphing-4-enine [RHEA:58264]
  a beta-D-galactosyl-(1<->1')-N-acylsphing-4-enine + H2O = D-galactose + an N-acylsphing-4-enine [RHEA:14297]
  beta-D-glucosyl-N-dodecanoylsphing-4-enine + cholesterol = N-dodecanoylsphing-4-enine + cholesteryl 3-beta-D-glucoside [RHEA:70307]
  beta-D-glucosyl-N-octanoylsphing-4E-enine + cholesterol = N-octanoylsphing-4-enine + cholesteryl 3-beta-D-glucoside [RHEA:70303]
  beta-D-glucosyl-(1<->1')-N-(15Z-tetracosenoyl)-sphing-4-enine + cholesterol = N-(15Z-tetracosenoyl)-sphing-4-enine + cholesteryl 3-beta-D-glucoside [RHEA:70315]
  beta-D-xylosyl-(1<->1')-N-(9Z-octadecenoyl)-sphing-4-enine + cholesterol = cholesteryl 3-beta-D-xyloside + N-(9Z-octadecenoyl)-sphing-4-enine [RHEA:70251]
  beta-D-glucosyl-(1<->1)-N-octadecanoylsphing-4-enine + cholesterol = cholesteryl 3-beta-D-glucoside + N-octadecanoylsphing-4-enine [RHEA:70311]
  a beta-D-xylosyl-(1<->1')-N-acylsphing-4-enine + cholesterol = cholesteryl 3-beta-D-xyloside + an N-acylsphing-4-enine [RHEA:70239]
Member: glucosylceramidase (EC 3.2.1.45); galactosylceramidase (EC 3.2.1.46). Genes: ENSAPLG00000026914.1 (U3IVP0)
  a beta-D-glucosyl-(1<->1')-N-acylsphing-4-enine + H2O = an N-acylsphing-4-enine + D-glucose [RHEA:13269]
  cholesteryl 3-beta-D-glucoside + H2O = cholesterol + D-glucose [RHEA:11956]
  a beta-D-galactosyl-(1<->1')-N-acylsphing-4-enine + H2O = D-galactose + an N-acylsphing-4-enine [RHEA:14297]
  1-(beta-D-galactosyl)-N-dodecanoylsphing-4-enine + cholesterol = cholesteryl 3-beta-D-galactoside + N-dodecanoylsphing-4-enine [RHEA:70255]
  beta-D-glucosyl-N-(9Z-octadecenoyl)-sphing-4E-enine + cholesterol = N-(9Z-octadecenoyl)-sphing-4-enine + cholesteryl 3-beta-D-glucoside [RHEA:58324]
  a beta-D-galactosyl-(1<->1')-N-acylsphing-4-enine + cholesterol = cholesteryl 3-beta-D-galactoside + an N-acylsphing-4-enine [RHEA:70235]
  a beta-D-glucosyl-(1<->1')-N-acylsphing-4-enine + cholesterol = cholesteryl 3-beta-D-glucoside + an N-acylsphing-4-enine [RHEA:58264]
  a beta-D-xylosyl-(1<->1')-N-acylsphing-4-enine + cholesterol = cholesteryl 3-beta-D-xyloside + an N-acylsphing-4-enine [RHEA:70239]
  beta-D-glucosyl-N-octanoylsphing-4E-enine + cholesterol = N-octanoylsphing-4-enine + cholesteryl 3-beta-D-glucoside [RHEA:70303]
  beta-D-glucosyl-(1<->1')-N-(15Z-tetracosenoyl)-sphing-4-enine + cholesterol = N-(15Z-tetracosenoyl)-sphing-4-enine + cholesteryl 3-beta-D-glucoside [RHEA:70315]
  beta-D-glucosyl-N-dodecanoylsphing-4-enine + cholesterol = N-dodecanoylsphing-4-enine + cholesteryl 3-beta-D-glucoside [RHEA:70307]
  beta-D-glucosyl-(1<->1)-N-octadecanoylsphing-4-enine + cholesterol = cholesteryl 3-beta-D-glucoside + N-octadecanoylsphing-4-enine [RHEA:70311]
  beta-D-xylosyl-(1<->1')-N-(9Z-octadecenoyl)-sphing-4-enine + cholesterol = cholesteryl 3-beta-D-xyloside + N-(9Z-octadecenoyl)-sphing-4-enine [RHEA:70251]
Member: glucosylceramidase (EC 3.2.1.45); galactosylceramidase (EC 3.2.1.46). Genes: ENSAPLG00000011535.2 (U3IVK8)
  a beta-D-glucosyl-(1<->1')-N-acylsphing-4-enine + H2O = an N-acylsphing-4-enine + D-glucose [RHEA:13269]
  a beta-D-galactosyl-(1<->1')-N-acylsphing-4-enine + cholesterol = cholesteryl 3-beta-D-galactoside + an N-acylsphing-4-enine [RHEA:70235]
  1-(beta-D-galactosyl)-N-dodecanoylsphing-4-enine + cholesterol = cholesteryl 3-beta-D-galactoside + N-dodecanoylsphing-4-enine [RHEA:70255]
  cholesteryl 3-beta-D-glucoside + H2O = cholesterol + D-glucose [RHEA:11956]
  beta-D-glucosyl-N-(9Z-octadecenoyl)-sphing-4E-enine + cholesterol = N-(9Z-octadecenoyl)-sphing-4-enine + cholesteryl 3-beta-D-glucoside [RHEA:58324]
  a beta-D-galactosyl-(1<->1')-N-acylsphing-4-enine + H2O = D-galactose + an N-acylsphing-4-enine [RHEA:14297]
  a beta-D-glucosyl-(1<->1')-N-acylsphing-4-enine + cholesterol = cholesteryl 3-beta-D-glucoside + an N-acylsphing-4-enine [RHEA:58264]
  beta-D-glucosyl-(1<->1)-N-octadecanoylsphing-4-enine + cholesterol = cholesteryl 3-beta-D-glucoside + N-octadecanoylsphing-4-enine [RHEA:70311]
  beta-D-xylosyl-(1<->1')-N-(9Z-octadecenoyl)-sphing-4-enine + cholesterol = cholesteryl 3-beta-D-xyloside + N-(9Z-octadecenoyl)-sphing-4-enine [RHEA:70251]
  beta-D-glucosyl-N-octanoylsphing-4E-enine + cholesterol = N-octanoylsphing-4-enine + cholesteryl 3-beta-D-glucoside [RHEA:70303]
  beta-D-glucosyl-(1<->1')-N-(15Z-tetracosenoyl)-sphing-4-enine + cholesterol = N-(15Z-tetracosenoyl)-sphing-4-enine + cholesteryl 3-beta-D-glucoside [RHEA:70315]
  a beta-D-xylosyl-(1<->1')-N-acylsphing-4-enine + cholesterol = cholesteryl 3-beta-D-xyloside + an N-acylsphing-4-enine [RHEA:70239]
  beta-D-glucosyl-N-dodecanoylsphing-4-enine + cholesterol = N-dodecanoylsphing-4-enine + cholesteryl 3-beta-D-glucoside [RHEA:70307]
Member: glucosylceramidase (EC 3.2.1.45); galactosylceramidase (EC 3.2.1.46). Genes: ENSAPLG00000026914.1 (A0A493TK09)
  a beta-D-glucosyl-(1<->1')-N-acylsphing-4-enine + H2O = an N-acylsphing-4-enine + D-glucose [RHEA:13269]
  1-(beta-D-galactosyl)-N-dodecanoylsphing-4-enine + cholesterol = cholesteryl 3-beta-D-galactoside + N-dodecanoylsphing-4-enine [RHEA:70255]
  beta-D-glucosyl-N-(9Z-octadecenoyl)-sphing-4E-enine + cholesterol = N-(9Z-octadecenoyl)-sphing-4-enine + cholesteryl 3-beta-D-glucoside [RHEA:58324]
  a beta-D-galactosyl-(1<->1')-N-acylsphing-4-enine + cholesterol = cholesteryl 3-beta-D-galactoside + an N-acylsphing-4-enine [RHEA:70235]
  cholesteryl 3-beta-D-glucoside + H2O = cholesterol + D-glucose [RHEA:11956]
  a beta-D-glucosyl-(1<->1')-N-acylsphing-4-enine + cholesterol = cholesteryl 3-beta-D-glucoside + an N-acylsphing-4-enine [RHEA:58264]
  a beta-D-galactosyl-(1<->1')-N-acylsphing-4-enine + H2O = D-galactose + an N-acylsphing-4-enine [RHEA:14297]
  beta-D-glucosyl-(1<->1)-N-octadecanoylsphing-4-enine + cholesterol = cholesteryl 3-beta-D-glucoside + N-octadecanoylsphing-4-enine [RHEA:70311]
  a beta-D-xylosyl-(1<->1')-N-acylsphing-4-enine + cholesterol = cholesteryl 3-beta-D-xyloside + an N-acylsphing-4-enine [RHEA:70239]
  beta-D-xylosyl-(1<->1')-N-(9Z-octadecenoyl)-sphing-4-enine + cholesterol = cholesteryl 3-beta-D-xyloside + N-(9Z-octadecenoyl)-sphing-4-enine [RHEA:70251]
  beta-D-glucosyl-N-dodecanoylsphing-4-enine + cholesterol = N-dodecanoylsphing-4-enine + cholesteryl 3-beta-D-glucoside [RHEA:70307]
  beta-D-glucosyl-N-octanoylsphing-4E-enine + cholesterol = N-octanoylsphing-4-enine + cholesteryl 3-beta-D-glucoside [RHEA:70303]
  beta-D-glucosyl-(1<->1')-N-(15Z-tetracosenoyl)-sphing-4-enine + cholesterol = N-(15Z-tetracosenoyl)-sphing-4-enine + cholesteryl 3-beta-D-glucoside [RHEA:70315]
Member: galactosylceramidase (EC 3.2.1.46); glucosylceramidase (EC 3.2.1.45). Genes: ENSAPLG00000011544.2 (A0A493TJY6)
  a beta-D-galactosyl-(1<->1')-N-acylsphing-4-enine + H2O = D-galactose + an N-acylsphing-4-enine [RHEA:14297]
  cholesteryl 3-beta-D-glucoside + H2O = cholesterol + D-glucose [RHEA:11956]
  beta-D-glucosyl-N-(9Z-octadecenoyl)-sphing-4E-enine + cholesterol = N-(9Z-octadecenoyl)-sphing-4-enine + cholesteryl 3-beta-D-glucoside [RHEA:58324]
  a beta-D-galactosyl-(1<->1')-N-acylsphing-4-enine + cholesterol = cholesteryl 3-beta-D-galactoside + an N-acylsphing-4-enine [RHEA:70235]
  a beta-D-glucosyl-(1<->1')-N-acylsphing-4-enine + H2O = an N-acylsphing-4-enine + D-glucose [RHEA:13269]
  a beta-D-glucosyl-(1<->1')-N-acylsphing-4-enine + cholesterol = cholesteryl 3-beta-D-glucoside + an N-acylsphing-4-enine [RHEA:58264]
  1-(beta-D-galactosyl)-N-dodecanoylsphing-4-enine + cholesterol = cholesteryl 3-beta-D-galactoside + N-dodecanoylsphing-4-enine [RHEA:70255]
  beta-D-glucosyl-N-dodecanoylsphing-4-enine + cholesterol = N-dodecanoylsphing-4-enine + cholesteryl 3-beta-D-glucoside [RHEA:70307]
  a beta-D-xylosyl-(1<->1')-N-acylsphing-4-enine + cholesterol = cholesteryl 3-beta-D-xyloside + an N-acylsphing-4-enine [RHEA:70239]
  beta-D-glucosyl-N-octanoylsphing-4E-enine + cholesterol = N-octanoylsphing-4-enine + cholesteryl 3-beta-D-glucoside [RHEA:70303]
  beta-D-glucosyl-(1<->1')-N-(15Z-tetracosenoyl)-sphing-4-enine + cholesterol = N-(15Z-tetracosenoyl)-sphing-4-enine + cholesteryl 3-beta-D-glucoside [RHEA:70315]
  beta-D-xylosyl-(1<->1')-N-(9Z-octadecenoyl)-sphing-4-enine + cholesterol = cholesteryl 3-beta-D-xyloside + N-(9Z-octadecenoyl)-sphing-4-enine [RHEA:70251]
  beta-D-glucosyl-(1<->1)-N-octadecanoylsphing-4-enine + cholesterol = cholesteryl 3-beta-D-glucoside + N-octadecanoylsphing-4-enine [RHEA:70311]
Member: adrenodoxin-NADP(+) reductase (EC 1.18.1.6). Genes: FDXR (U3IB63)
  2 reduced [adrenodoxin] + NADP(+) + H(+) = 2 oxidized [adrenodoxin] + NADPH [RHEA:42312]
Other members. Genes: ENSAPLG00000005129.2 (U3IBQ6), STAR (U3J603)
